# Streptomycin biosynthesis - Pseudomonas agarici
KEGG pathway pagb00521
Organism: Pseudomonas agarici (Prokaryotes > Bacteria > other Gammaproteobacteria > Pseudomonas)
The steps and any description are KEGG's general ones. This genome's genes are matched to them by orthology.
Only part of this genome's gene assignments is listed here.
Class: Metabolism > Biosynthesis of other secondary metabolites

## Reactions
  dTDP-4-oxo-6-deoxy-D-glucose <=> dTDP-4-dehydro-beta-L-rhamnose (R06514, EC 5.1.3.13). Catalysed by dTDP-4-dehydrorhamnose 3,5-epimerase: AWM79_15265.

## Modules complete in this genome
  dTDP-L-Rha biosynthesis, Glc-1P => dTDP-L-Rha (M00793)
